Organism: Novosphingobium nitrogenifigens DSM 19370. Proteins placed by automatic annotation (unreviewed entries).

Sub-pathway: 1,4-dihydroxy-2-naphthoate from chorismate
Step 6 of 7: 1,4-dihydroxy-2-naphthoyl-CoA synthase (EC 4.1.3.36). Genes: menB (Y88_3813, F1ZD10)
  2-succinylbenzoyl-CoA + H(+) = 1,4-dihydroxy-2-naphthoyl-CoA + H2O [RHEA:26562]

Pathway: 1,4-dihydroxy-2-naphthoate biosynthesis (quinol/quinone metabolism) in Novosphingobium nitrogenifigens DSM 19370.
